Pathway: Mycolic acid biosynthesis - Formosa sediminum
KEGG pathway fop00074
Organism: Formosa sediminum (Prokaryotes > Bacteria > Bacteroidota > Formosa)
Genes are placed on KEGG's reference pathway by orthology. The organism may not use every step.
Class: Metabolism > Lipid metabolism

Mycolic acids are alpha-alkyl, beta-hydroxy long-chain fatty acids, which are essential components of the cell walls of mycobacteria and related bacteria such as Nocardia and Rhodococcus. The structures of mycolic acids are composed of a meromycolic chain and an alpha-branch. Functional groups and carbon chain lengths vary depending on the genus, species and strain levels of bacteria. Corynebacteria also synthesize mycolic acids, called corynomycolic acids, which are shorter and less modified than mycobacterial mycolic acids. In mycobacteria, the biosynthetic pathway starts with de novo synthesis and elongation of fatty acids by FAS I and FAS II, respectively. FAS II products undergo further elongation, desaturation and modification to produce meromycolic acids, while carboxylation of very-long-chain acyl-CoA further elongated by FAS I yields carboxyacyl-CoA (alpha-branch). Mycolic beta-ketoester formed by condensation of the activated meromycolic chain and the carboxylated acyl chain, upon reduction, leads to the mature mycolate, TMM (trehalose monomycolate). Mycolyltransferase (Ag85) then catalyzes the transfer of a mycolate from TMM to the cell wall arabinogalactan and to other TMMs to form mAGP and TDM (trehalose dimycolate), respectively.

Reactions:
* Malonyl-CoA + Acyl-carrier protein => Malonyl-[acyl-carrier protein]. Malonyl-CoA + Acyl-carrier protein <=> CoA + Malonyl-[acyl-carrier protein] (R01626, EC 2.3.1.39). Catalysed by [acyl-carrier-protein] S-malonyltransferase: fabD (FNB79_02485).

Other genes on the map:
* FNB79_03410: acyl carrier protein [K02078]
* FNB79_04610: acyl-ACP desaturase [K03921; EC 1.14.19.2, 1.14.19.11, 1.14.19.26]
